# Pyrimidine metabolism - Saccharomyces eubayanus
KEGG pathway seub00240
Organism: Saccharomyces eubayanus (Eukaryotes > Fungi > Ascomycetes > Saccharomycetes)
Derived from the reference map by orthology, which does not show that the pathway is active here.
Class: Metabolism > Nucleotide metabolism

## De novo pyrimidine biosynthesis, glutamine (+ PRPP) => UMP (module M00051, complete in this genome)
1. L-Glutamine => Carbamoyl phosphate. 2 ATP + L-Glutamine + HCO3- + H2O <=> 2 ADP + Orthophosphate + L-Glutamate + Carbamoyl phosphate (R00575, EC 6.3.5.5). Catalysed by carbamoyl-phosphate synthase large subunit: DI49_3119; carbamoyl-phosphate synthase small subunit: DI49_5122; carbamoyl-phosphate synthase / aspartate carbamoyltransferase: DI49_2892.
2. Carbamoyl phosphate => N-Carbamoyl-L-aspartate. Carbamoyl phosphate + L-Aspartate <=> Orthophosphate + N-Carbamoyl-L-aspartate (R01397, EC 2.1.3.2). Catalysed by carbamoyl-phosphate synthase / aspartate carbamoyltransferase: DI49_2892.
3. N-Carbamoyl-L-aspartate <=> (S)-Dihydroorotate. (S)-Dihydroorotate + H2O <=> N-Carbamoyl-L-aspartate (R01993, EC 3.5.2.3). Catalysed by dihydroorotase: DI49_3917.
4. (S)-Dihydroorotate <=> Orotate. (S)-Dihydroorotate + Fumarate <=> Orotate + Succinate (R01867, EC 1.3.98.1). Catalysed by dihydroorotate dehydrogenase (fumarate): DI49_3169.
5. Orotate + 5-Phospho-alpha-D-ribose 1-diphosphate <=> Orotidine 5'-phosphate. Orotidine 5'-phosphate + Diphosphate <=> Orotate + 5-Phospho-alpha-D-ribose 1-diphosphate (R01870, EC 2.4.2.10). Catalysed by orotate phosphoribosyltransferase: DI49_3986, DI49_4355.
6. Orotidine 5'-phosphate => UMP. Orotidine 5'-phosphate <=> UMP + CO2 (R00965, EC 4.1.1.23). Catalysed by orotidine-5'-phosphate decarboxylase: DI49_1384.

## Pyrimidine ribonucleotide biosynthesis, UMP => UDP/UTP,CDP/CTP (module M00052, complete in this genome)
1. UMP <=> UDP. ATP + UMP <=> ADP + UDP (R00158, EC 2.7.4.14). Catalysed by UMP-CMP kinase: DI49_3346.
2. UDP <=> UTP. ATP + UDP <=> ADP + UTP (R00156, EC 2.7.4.6). Catalysed by nucleoside-diphosphate kinase: DI49_3307.
3. UTP => CTP. ATP + UTP + Ammonia <=> ADP + Orthophosphate + CTP (R00571, EC 6.3.4.2). Catalysed by CTP synthase: DI49_3113, DI49_0140. Alternatively: ATP + UTP + L-Glutamine + H2O <=> ADP + Orthophosphate + CTP + L-Glutamate (R00573, EC 6.3.4.2). Catalysed by CTP synthase: DI49_3113, DI49_0140.
4. CTP <=> CDP. ATP + CDP <=> ADP + CTP (R00570, EC 2.7.4.6). Catalysed by nucleoside-diphosphate kinase: DI49_3307.

## Deoxyribonucleotide biosynthesis, ADP/GDP/CDP/UDP => dATP/dGTP/dCTP/dUTP (module M00053, complete in this genome)
1. ADP => dADP. dADP + Thioredoxin disulfide + H2O <=> Thioredoxin + ADP (R02017, EC 1.17.4.1). Catalysed by ribonucleoside-diphosphate reductase subunit M1: DI49_2718, DI49_1474; ribonucleoside-diphosphate reductase subunit M2: DI49_2145, DI49_2993.
2. dADP => dATP. ATP + dADP <=> ADP + dATP (R01137, EC 2.7.4.6). Catalysed by nucleoside-diphosphate kinase: DI49_3307.
3. New starting compound: GDP => dGDP. dGDP + Thioredoxin disulfide + H2O <=> GDP + Thioredoxin (R02019, EC 1.17.4.1). Catalysed by ribonucleoside-diphosphate reductase subunit M1: DI49_2718, DI49_1474; ribonucleoside-diphosphate reductase subunit M2: DI49_2145, DI49_2993.
4. dGDP => dGTP. ATP + dGDP <=> ADP + dGTP (R01857, EC 2.7.4.6). Catalysed by nucleoside-diphosphate kinase: DI49_3307.
5. New starting compound: CDP => dCDP. dCDP + Thioredoxin disulfide + H2O <=> Thioredoxin + CDP (R02024, EC 1.17.4.1). Catalysed by ribonucleoside-diphosphate reductase subunit M1: DI49_2718, DI49_1474; ribonucleoside-diphosphate reductase subunit M2: DI49_2145, DI49_2993.
6. dCDP <=> dCTP. ATP + dCDP <=> ADP + dCTP (R02326, EC 2.7.4.6). Catalysed by nucleoside-diphosphate kinase: DI49_3307.
7. New starting compound: UDP => dUDP. dUDP + Thioredoxin disulfide + H2O <=> Thioredoxin + UDP (R02018, EC 1.17.4.1). Catalysed by ribonucleoside-diphosphate reductase subunit M1: DI49_2718, DI49_1474; ribonucleoside-diphosphate reductase subunit M2: DI49_2145, DI49_2993.
8. dUDP <=> dUTP. ATP + dUDP <=> ADP + dUTP (R02331, EC 2.7.4.6). Catalysed by nucleoside-diphosphate kinase: DI49_3307.

## Pyrimidine deoxyribonucleotide biosynthesis, UDP => dTTP (module M00938, partly present)
1. UDP => dUDP. Reaction R02018 (DI49_2718, DI49_1474, DI49_2145, DI49_2993), as in step 7 of module M00053.
2. dUDP <=> dUTP. Reaction R02331 (DI49_3307), as in step 8 of module M00053.
3. dUTP => dUMP. dUTP + H2O <=> dUMP + Diphosphate (R02100, EC 3.6.1.23). Catalysed by dUTP diphosphatase: DI49_1276.
4. dUMP => dTMP. Reaction R02101 or R06613. No gene is listed for this step.
5. dTMP => dTDP. ATP + dTMP <=> ADP + dTDP (R02094, EC 2.7.4.9). Catalysed by dTMP kinase: DI49_3070.
6. dTDP <=> dTTP. ATP + dTDP <=> ADP + dTTP (R02093, EC 2.7.4.6). Catalysed by nucleoside-diphosphate kinase: DI49_3307.

## Further reactions
- 3-Oxopropanoate => 3-Hydroxypropanoate. 3-Hydroxypropanoate + NADP+ <=> 3-Oxopropanoate + NADPH + H+ (R09289, EC 1.1.1.-). Catalysed by 3-hydroxy acid dehydrogenase / malonic semialdehyde reductase: DI49_4310.
- Uracil => UMP. UMP + Diphosphate <=> Uracil + 5-Phospho-alpha-D-ribose 1-diphosphate (R00966, EC 2.4.2.9). Catalysed by uracil phosphoribosyltransferase: DI49_2532.
- Uridine => UMP. ATP + Uridine <=> ADP + UMP (R00964, EC 2.7.1.48). Catalysed by uridine kinase: DI49_4747, DI49_0218.
- Uridine => UMP. UTP + Uridine <=> UDP + UMP (R00967). Catalysed by uridine kinase: DI49_4747, DI49_0218.
- Uridine => UMP. GTP + Uridine <=> GDP + UMP (R00968, EC 2.7.1.48). Catalysed by uridine kinase: DI49_4747, DI49_0218.
- Uridine => UMP. ITP + Uridine <=> IDP + UMP (R00970). Catalysed by uridine kinase: DI49_4747, DI49_0218.
- Uridine => Uracil. Uridine + H2O <=> Uracil + D-Ribose (R01080, EC 3.2.2.3). Catalysed by uridine nucleosidase: DI49_0576.
- Uridine => UMP. dGTP + Uridine <=> dGDP + UMP (R01880). Catalysed by uridine kinase: DI49_4747, DI49_0218.
- Uridine => UMP. dTTP + Uridine <=> dTDP + UMP (R02097). Catalysed by uridine kinase: DI49_4747, DI49_0218.
- Uridine => UMP. dCTP + Uridine <=> dCDP + UMP (R02327). Catalysed by uridine kinase: DI49_4747, DI49_0218.
- Uridine => UMP. dUTP + Uridine <=> dUDP + UMP (R02332). Catalysed by uridine kinase: DI49_4747, DI49_0218.
- UDP => UMP. UDP + H2O <=> UMP + Orthophosphate (R00155, EC 3.6.1.5). Catalysed by Golgi apyrase: DI49_1399.
- dUMP => dUDP. ATP + dUMP <=> ADP + dUDP (R02098, EC 2.7.4.9). Catalysed by dTMP kinase: DI49_3070.
- dUMP => Deoxyuridine. dUMP + H2O <=> Deoxyuridine + Orthophosphate (R02102, EC 3.1.3.89). Catalysed by 5'-deoxynucleotidase: DI49_1871, DI49_1266.
- dTMP => Thymidine. dTMP + H2O <=> Thymidine + Orthophosphate (R01569, EC 3.1.3.89). Catalysed by 5'-deoxynucleotidase: DI49_1871, DI49_1266.
- dTDP => dTMP. dTDP + H2O <=> dTMP + Orthophosphate (R02092, EC 3.6.1.5). Catalysed by Golgi apyrase: DI49_1399.
- dTTP => dTDP. dTTP + H2O <=> dTDP + Orthophosphate (R02095, EC 3.6.1.5). Catalysed by Golgi apyrase: DI49_1399.
- dTTP => dTMP. dTTP + H2O <=> dTMP + Diphosphate (R11323, EC 3.6.1.-). Catalysed by nucleoside triphosphate pyrophosphatase: DI49_4947.
- UTP => UDP. UTP + H2O <=> UDP + Orthophosphate (R00159, EC 3.6.1.5). Catalysed by Golgi apyrase: DI49_1399.
- UTP => UMP. UTP + H2O <=> UMP + Diphosphate (R00662, EC 3.6.1.-). Catalysed by nucleoside triphosphate pyrophosphatase: DI49_4947.
- CTP => CMP. CTP + H2O <=> CMP + Diphosphate (R00515, EC 3.6.1.-). Catalysed by nucleoside triphosphate pyrophosphatase: DI49_4947.
- Cytosine => Uracil. Cytosine + H2O <=> Uracil + Ammonia (R00974, EC 3.5.4.1). Catalysed by cytosine/creatinine deaminase: DI49_5515.
- Cytidine => CMP. ATP + Cytidine <=> ADP + CMP (R00513, EC 2.7.1.48). Catalysed by uridine kinase: DI49_4747, DI49_0218.
- Cytidine => CMP. UTP + Cytidine <=> UDP + CMP (R00516). Catalysed by uridine kinase: DI49_4747, DI49_0218.
- CMP <=> CDP. ATP + CMP <=> ADP + CDP (R00512, EC 2.7.4.14). Catalysed by UMP-CMP kinase: DI49_3346.
- CDP => CMP. CDP + H2O <=> CMP + Orthophosphate (R00514, EC 3.6.1.5). Catalysed by Golgi apyrase: DI49_1399.
- dCMP => dUMP. dCMP + H2O <=> dUMP + Ammonia (R01663, EC 3.5.4.12). Catalysed by dCMP deaminase: DI49_2547.
- dCMP => Deoxycytidine. dCMP + H2O <=> Deoxycytidine + Orthophosphate (R01664, EC 3.1.3.89). Catalysed by 5'-deoxynucleotidase: DI49_1871, DI49_1266.
- dCMP <=> dCDP. ATP + dCMP <=> ADP + dCDP (R01665, EC 2.7.4.14). Catalysed by UMP-CMP kinase: DI49_3346.
- 2'-Deoxy-5-hydroxymethylcytidine-5'-diphosphate => 2'-Deoxy-5-hydroxymethylcytidine-5'-triphosphate. 2'-Deoxy-5-hydroxymethylcytidine-5'-diphosphate + ATP <=> 2'-Deoxy-5-hydroxymethylcytidine-5'-triphosphate + ADP (R00139, EC 2.7.4.6). Catalysed by nucleoside-diphosphate kinase: DI49_3307.
- Deoxycytidine => Deoxyuridine. Deoxycytidine + H2O <=> Deoxyuridine + Ammonia (R02485, EC 3.5.4.5). Catalysed by cytidine deaminase: DI49_3755.
- Cytidine => CMP. GTP + Cytidine <=> GDP + CMP (R00517, EC 2.7.1.48). Catalysed by uridine kinase: DI49_4747, DI49_0218.
- Cytidine => CMP. dATP + Cytidine <=> dADP + CMP (R01548). Catalysed by uridine kinase: DI49_4747, DI49_0218.
- Cytidine => Uridine. Cytidine + H2O <=> Uridine + Ammonia (R01878, EC 3.5.4.5). Catalysed by cytidine deaminase: DI49_3755.
- Cytidine => CMP. dGTP + Cytidine <=> dGDP + CMP (R02091). Catalysed by uridine kinase: DI49_4747, DI49_0218.
- Cytidine => CMP. dCTP + Cytidine <=> dCDP + CMP (R02371). Catalysed by uridine kinase: DI49_4747, DI49_0218.
- Cytidine => CMP. dUTP + Cytidine <=> dUDP + CMP (R02372). Catalysed by uridine kinase: DI49_4747, DI49_0218.
- CTP => CDP. CTP + H2O <=> CDP + Orthophosphate (R00569, EC 3.6.1.5). Catalysed by Golgi apyrase: DI49_1399.
- 5-Methylcytosine => Thymine. 5-Methylcytosine + H2O <=> Thymine + Ammonia (R01411, EC 3.5.4.1). Catalysed by cytosine/creatinine deaminase: DI49_5515.

## Compounds on the reference map, across all species
UDP; DNA; RNA; CMP; CTP; L-Glutamine; UTP; Urea; beta-Alanine; UMP; Uracil; CDP; 5-Phospho-alpha-D-ribose 1-diphosphate; Carbamoyl phosphate; Thymine; Thymidine; 3-Oxopropanoate; dCMP; Orotate; Uridine; (S)-Dihydroorotate; dTDP; dTMP; dUMP; Cytosine; Malonate; 5,6-Dihydrouracil; N-Carbamoyl-L-aspartate; dCTP; dTTP; dUTP; Cytidine; Deoxyuridine; 2-Deoxy-D-ribose 1-phosphate; dCDP; Barbiturate; Deoxycytidine; 3',5'-Cyclic CMP; 3-Hydroxypropanoate; Orotidine 5'-phosphate; Pseudouridine 5'-phosphate; (R)-3-Amino-2-methylpropanoate; dUDP; 3'-UMP; Carbamate; Pseudouridine; Methylmalonate; 2',3'-Cyclic CMP; 2',3'-Cyclic UMP; 5-Methylcytosine; 3-Ureidopropionate; 5-Hydroxymethyldeoxycytidylate; 5-Methylbarbiturate; 3'-CMP; P1,P4-Bis(5'-uridyl) tetraphosphate; 2'-Deoxy-5-hydroxymethylcytidine-5'-diphosphate; 2'-Deoxy-5-hydroxymethylcytidine-5'-triphosphate; 3-Oxo-3-ureidopropanoate; (Z)-3-Ureidoacrylate peracid; (Z)-3-Peroxyaminoacrylate; Aminoacrylate; Ureidoacrylate; 3-Oxo-3-ureidoisobutyrate; (R)-5,6-Dihydrothymine; (R)-3-Ureidoisobutyrate; 3',5'-Cyclic UMP

## Modules complete in this genome
- De novo pyrimidine biosynthesis, glutamine (+ PRPP) => UMP (M00051)
- Pyrimidine ribonucleotide biosynthesis, UMP => UDP/UTP,CDP/CTP (M00052)
- Deoxyribonucleotide biosynthesis, ADP/GDP/CDP/UDP => dATP/dGTP/dCTP/dUTP (M00053)

## Related pathways
- Pentose phosphate pathway; Arginine biosynthesis; Alanine, aspartate and glutamate metabolism; Valine, leucine and isoleucine degradation; beta-Alanine metabolism
